Chorismate biosynthesis in Komagataeibacter sucrofermentans

Class: Metabolic intermediate biosynthesis. Proteins placed by automatic annotation (unreviewed entries).

Sub-pathway: chorismate from D-erythrose 4-phosphate and phosphoenolpyruvate
Step 2 of 7: 3-dehydroquinate synthase (EC 4.2.3.4); shikimate kinase (EC 2.7.1.71). Genes: aroB (CFR77_00970, A0A318QN22)
  7-phospho-2-dehydro-3-deoxy-D-arabino-heptonate = 3-dehydroquinate + phosphate [RHEA:21968]
  shikimate + ATP = 3-phosphoshikimate + ADP + H(+) [RHEA:13121]
Step 3 of 7: 3-dehydroquinate dehydratase (EC 4.2.1.10). Genes: aroQ (CFR77_11255, A0A318QJ56)
  3-dehydroquinate = 3-dehydroshikimate + H2O [RHEA:21096]
Step 4 of 7: shikimate dehydrogenase (NADP(+)) (EC 1.1.1.25). Genes: aroE (CFR77_08220, A0A318QHP0)
  shikimate + NADP(+) = 3-dehydroshikimate + NADPH + H(+) [RHEA:17737]
Step 6 of 7: 3-phosphoshikimate 1-carboxyvinyltransferase (EC 2.5.1.19). Genes: aroA (CFR77_02095, A0A318QTK9)
  3-phosphoshikimate + phosphoenolpyruvate = 5-O-(1-carboxyvinyl)-3-phosphoshikimate + phosphate [RHEA:21256]
Step 7 of 7: chorismate synthase (EC 4.2.3.5). Genes: aroC (CFR77_05120, A0A318QLG7)
  5-O-(1-carboxyvinyl)-3-phosphoshikimate = chorismate + phosphate [RHEA:21020]
